Histidine metabolism - Caldinitratiruptor microaerophilus
KEGG pathway cmic00340
Organism: Caldinitratiruptor microaerophilus (Prokaryotes > Bacteria > Clostridia > Caldinitratiruptor)
Derived from the reference map by orthology, which does not show that the pathway is active here.
Class: Metabolism > Amino acid metabolism

Histidine biosynthesis, PRPP => histidine (module M00026, partly present)
(1) 5-Phospho-alpha-D-ribose 1-diphosphate <=> 1-(5-Phospho-D-ribosyl)-ATP. 1-(5-Phospho-D-ribosyl)-ATP + Diphosphate <=> ATP + 5-Phospho-alpha-D-ribose 1-diphosphate (R01071, EC 2.4.2.17). Catalysed by ATP phosphoribosyltransferase: hisG (caldi_23610); ATP phosphoribosyltransferase regulatory subunit: caldi_23620.
(2) 1-(5-Phospho-D-ribosyl)-ATP => Phosphoribosyl-AMP. 1-(5-Phospho-D-ribosyl)-ATP + H2O <=> Phosphoribosyl-AMP + Diphosphate (R04035, EC 3.6.1.31). Catalysed by phosphoribosyl-AMP cyclohydrolase / phosphoribosyl-ATP pyrophosphohydrolase: caldi_23560.
(3) Phosphoribosyl-AMP => 5-(5-Phospho-D-ribosylaminoformimino)-1-(5-phosphoribosyl)-imidazole-4-carboxamide. Phosphoribosyl-AMP + H2O <=> 5-(5-Phospho-D-ribosylaminoformimino)-1-(5-phosphoribosyl)-imidazole-4-carboxamide (R04037, EC 3.5.4.19). Catalysed by phosphoribosyl-AMP cyclohydrolase / phosphoribosyl-ATP pyrophosphohydrolase: caldi_23560.
(4) 5-(5-Phospho-D-ribosylaminoformimino)-1-(5-phosphoribosyl)-imidazole-4-carboxamide => N-(5'-Phospho-D-1'-ribulosylformimino)-5-amino-1-(5''-phospho-D-ribosyl)-4-imidazolecarboxamide. Reaction R04640. No gene is listed for this step.
(5) N-(5'-Phospho-D-1'-ribulosylformimino)-5-amino-1-(5''-phospho-D-ribosyl)-4-imidazolecarboxamide => D-erythro-1-(Imidazol-4-yl)glycerol 3-phosphate. N-(5'-Phospho-D-1'-ribulosylformimino)-5-amino-1-(5''-phospho-D-ribosyl)-4-imidazolecarboxamide + L-Glutamine <=> D-erythro-1-(Imidazol-4-yl)glycerol 3-phosphate + 1-(5'-Phosphoribosyl)-5-amino-4-imidazolecarboxamide + L-Glutamate (R04558, EC 4.3.2.10). Catalysed by imidazole glycerol-phosphate synthase subunit HisF: caldi_23570.
(6) D-erythro-1-(Imidazol-4-yl)glycerol 3-phosphate => 3-(Imidazol-4-yl)-2-oxopropyl phosphate. D-erythro-1-(Imidazol-4-yl)glycerol 3-phosphate <=> 3-(Imidazol-4-yl)-2-oxopropyl phosphate + H2O (R03457, EC 4.2.1.19). Catalysed by imidazoleglycerol-phosphate dehydratase: hisB (caldi_23590).
(7) 3-(Imidazol-4-yl)-2-oxopropyl phosphate <=> L-Histidinol phosphate. L-Histidinol phosphate + 2-Oxoglutarate <=> 3-(Imidazol-4-yl)-2-oxopropyl phosphate + L-Glutamate (R03243, EC 2.6.1.9). Catalysed by histidinol-phosphate aminotransferase: hisC (caldi_23550).
(8) L-Histidinol phosphate => L-Histidinol. Reaction R03013. No gene is listed for this step.
(9) L-Histidinol => L-Histidinal. L-Histidinol + NAD+ <=> L-Histidinal + NADH + H+ (R03012, EC 1.1.1.23). Catalysed by histidinol dehydrogenase: hisD (caldi_23600).
(10) L-Histidinal => L-Histidine. L-Histidinal + H2O + NAD+ <=> L-Histidine + NADH + H+ (R01163, EC 1.1.1.23). Catalysed by histidinol dehydrogenase: hisD.

Histidine degradation, histidine => N-formiminoglutamate => glutamate (module M00045, partly present)
(1) L-Histidine => Urocanate. L-Histidine <=> Urocanate + Ammonia (R01168, EC 4.3.1.3). Catalysed by histidine ammonia-lyase: hutH2 (caldi_31430).
(2) Urocanate => 4-Imidazolone-5-propanoate. 4-Imidazolone-5-propanoate <=> Urocanate + H2O (R02914, EC 4.2.1.49). Catalysed by urocanate hydratase: hutU (caldi_00510).
(3) 4-Imidazolone-5-propanoate => N-Formimino-L-glutamate. 4-Imidazolone-5-propanoate + H2O <=> N-Formimino-L-glutamate (R02288, EC 3.5.2.7). Catalysed by imidazolonepropionase: hutI (caldi_00490).
(4) N-Formimino-L-glutamate => N-Formyl-L-glutamate. Reaction R02286. No gene is listed for this step.
(5) N-Formyl-L-glutamate => L-Glutamate. Reaction R00525. No gene is listed for this step.

Compounds on the reference map, across all species
L-Glutamate; 2-Oxoglutarate; L-Aspartate; 5-Phospho-alpha-D-ribose 1-diphosphate; L-Histidine; Carnosine; Histamine; N-Formimino-L-glutamate; Urocanate; L-Histidinol; N-Formyl-L-aspartate; N-Formyl-L-glutamate; L-Histidinol phosphate; N(pi)-Methyl-L-histidine; beta-Alanyl-N(pi)-methyl-L-histidine; 3-(Imidazol-4-yl)-2-oxopropyl phosphate; L-Histidinal; 1-(5-Phospho-D-ribosyl)-ATP; Phosphoribosyl-AMP; Imidazole-4-acetate; Imidazol-5-yl-pyruvate; N-Formimino-L-aspartate; 4-Imidazolone-5-propanoate; 1-(5-Phosphoribosyl)imidazole-4-acetate; D-erythro-1-(Imidazol-4-yl)glycerol 3-phosphate; 1-(5'-Phosphoribosyl)-5-amino-4-imidazolecarboxamide; 5-(5-Phospho-D-ribosylaminoformimino)-1-(5-phosphoribosyl)-imidazole-4-carboxamide; N-(5'-Phospho-D-1'-ribulosylformimino)-5-amino-1-(5''-phospho-D-ribosyl)-4-imidazolecarboxamide; N-Methylhistamine; Imidazole-4-acetaldehyde; (1-Ribosylimidazole)-4-acetate; 4-Imidazolone-5-acetate; 4-(beta-Acetylaminoethyl)imidazole; Hydantoin-5-propionate; Imidazole lactate; Ergothioneine; Thiourocanic acid; 4-Oxoglutaramate; Hercynine; Methylimidazole acetaldehyde; Methylimidazoleacetic acid; N-Carbamyl-L-glutamate; Isoglutamine; Formylisoglutamine; Dihydrourocanate; S-(Hercyn-2-yl)-L-cysteine S-oxide; gamma-L-Glutamyl-S-(hercyn-2-yl)-L-cysteine S-oxide

Related pathways
  Pentose phosphate pathway; Purine metabolism; Alanine, aspartate and glutamate metabolism
